# RNA processing > organelle machinery > RNA modification > C-to-U RNA editing > PPR-type RNA editing factor activities > RNA editing factor (MEF14)

Organism: Oryza sativa Kitaake
Source: MapMan bin assignment (PLAZA 5.0)

Genes assigned to this bin (1):
- OsKitaake11g147700

Identifier: 16.11.3.3.4.12
Parent bin: RNA processing > organelle machinery > RNA modification > C-to-U RNA editing > PPR-type RNA editing factor activities
